AGORA2 Acinetobacter sp WC 141: Fructose and mannose metabolism
Organism: Acinetobacter sp WC 141
3 reactions and 4 genes.

1. D-Fructose 1-Phosphate D-Glyceraldehyde-3-Phosphate-Lyase, EC 4.1.2.13
   D-Fructose 1-phosphate <=> Dihydroxyacetone phosphate + D-Glyceraldehyde  (cytosol)
   Genes: ACINWC141_RS01040

2. Phosphomannomutase, EC 5.4.2.8
   D-Mannose 1-phosphate <=> D-Mannose 6-phosphate  (cytosol)
   Genes: ACINWC141_RS09100 or ACINWC141_RS02095

3. Mannose-6-Phosphate Isomerase, EC 5.3.1.8
   D-Mannose 6-phosphate <=> D-Fructose 6-phosphate  (cytosol)
   Genes: ACINWC141_RS00185

Genes: ACINWC141_RS01040, ACINWC141_RS00185, ACINWC141_RS09100, ACINWC141_RS02095